EMBL GEMs Erwinia iniecta B120: 4 hydroxyphenylacetate catabolism
Organism: Erwinia iniecta B120
7 reactions and 4 genes.
The model file names no subsystems; reactions are grouped by the subsystem or pathway that their identifiers have in BiGG, VMH, KEGG or MetaCyc, so a group may be only a fragment of its pathway.

1. 4 hydroxyphenylacetate 3 monooxygenase FADH2, EC 1.14.14.9
   FADH2 + O2 + 4-Hydroxyphenylacetate → FAD + H2O + 3-4-Dihydroxyphenylacetate  (cytosol)
   Genes: WP_052897643.1

2. 3 4 dihydroxyphenylacetate 2 3 dioxygenase, EC 1.13.11.15
   O2 + 3-4-Dihydroxyphenylacetate → H+ + 2-Hydroxy-5-carboxymethylmuconate-Semialdehyde  (cytosol)
   Genes: WP_052897640.1

3. 5 carboxymethyl 2 hydroxymuconate delta isomerase, EC 5.3.3.10
   5-Carboxymethyl-2-hydroxymuconate → 5-Carboxy-2-oxohept-3-enedioate  (cytosol)
   Genes: WP_052897937.1

4. 5 carboxy 2 oxohept 3 enedioate decarboxylation
   H+ + 5-Carboxy-2-oxohept-3-enedioate → CO2 + 2-Hydroxyhepta-2-4-dienedioate  (cytosol)
   Genes: WP_052900120.1

5. 2hh24dd hydratase
   H2O + 2-Hydroxyhepta-2-4-dienedioate → 4-Hydroxy-2-ketopimelate  (cytosol)

6. 4h2kpi Lyase, EC 4.1.2.52
   4-Hydroxy-2-ketopimelate → Pyruvate + Succinic semialdehyde  (cytosol)

7. 4 hydroxyphenylacetate 3 monooxygenase nadh, EC 1.14.14.9
   H+ + NADH + O2 + 4-Hydroxyphenylacetate → H2O + NAD+ + 3-4-Dihydroxyphenylacetate  (cytosol)
   Genes: WP_052897643.1